microRNA family: miR-1/206 (seed GGAAUGU)
Species: Xenopus tropicalis
Database: TargetScanHuman 8.0
Description: Members: xtr-miR-1a UGGAAUGUAAAGAAGUAUGUA; xtr-miR-1b UGGAAUGUUAAGAAGUAUGUA; xtr-miR-206 UGGAAUGUAAGGAAGUGUGUGG
Method: default predictions from seed matches in 3' UTRs; a lower score predicts stronger repression; sites lie in this species' sequence aligned to the human 3' UTR, and genes are matched by the human symbol

Cumulative weighted context++ score -0.4 or lower (24):
- skida1 (SKI/DACH domain containing 1)
- lcor (ligand dependent nuclear receptor corepressor)
- c5h6orf120 (chromosome 5 C6orf120 homolog)
- alkal2 (ALK and LTK ligand 2)
- mab21l1 (mab-21-like 1)
- cnn3 (calponin 3, acidic)
- mnt (MAX network transcriptional repressor)
- cltc (clathrin, heavy chain (Hc))
- DNAH10OS
- fnbp1l (formin binding protein 1 like)
- syt1 (synaptotagmin 1)
- gpr6 (G protein-coupled receptor 6)
- lratd1 (LRAT domain containing 1)
- xpo6 (exportin 6)
- ccnd2 (cyclin D2)
- ube2h (ubiquitin conjugating enzyme E2 H)
- mxd1 (MAX dimerization protein 1)
- zfp36l1 (ZFP36 ring finger protein-like 1)
- ptbp1 (polypyrimidine tract binding protein 1)
- pcdh17 (protocadherin 17)
- serp1 (stress-associated endoplasmic reticulum protein 1)
- cd2ap (CD2-associated protein)
- TMSB4Y
- tmsb4x (thymosin beta 4 X-linked)

Score from -0.4 to -0.2 (55):
adamts3, anp32b, anp32e, arg2, ark2c, atf2, azin1, bach2, bsn, calm2, cpeb1, crim1, dhx15, ermp1, eya4, fbxw7, fndc3a, g3bp2, golph3, gpr158, H3F3C, hs3st3b1, hspd1, hspe1, jarid2,
kalrn, ktn1, marcks, mecom, myef2, nab1, neto1, nexmif, nr4a2, nsd3, pax3, pdgfa, picalm, ppp2r2d, ppp4r2, ppp4r3b, ptma, rap1a, rarb, rnf111, rnf38, rnf44, slc39a9, smap1, snx25,
stc2, TSPYL4, ttc7b, ubr5, zfp36l2

Score weaker than -0.2, or not scored (87):
frs2 slc44a1 otx2 lef1 ddx3x mtss1 stag2 ywhab tnpo1 daam1 dnmt3a eif4e nrcam calm1 ccz1b pdcd4 arhgap21 ccnd1 sec62 clcn3 fndc3b arid2 trps1 h3f3b foxp1
znf827 eml4 alx1 meis1 dlg1 zmynd11 rbm26 abca1 thrb hcn1 mthfd2 sptlc3 sec23b fubp3 nrp1 nbea taok3 mon2 magi2 fbxo33 vezf1 NCL ddx5 hivep2 zfhx4
nalf1 ankib1 sec63 hsp90b1 msantd2 fubp1 sox6 DDX3Y srsf9 rap1b psen1 grk3 hnrnpa3 bdnf letm1 bcl11b rsf1 snx2 erbin zmynd8 epc1 plag1 snap25 rapgef2 cask
rsbn1l igf1 pdcd10 pde7a hipk3 g3bp1 efnb2 epb41l4b syncrip hnrnpk flnb gpr85
